MapMan bin: Protein homeostasis > ubiquitin-proteasome system > 26S proteasome > 19S regulatory particle > ATPase components > regulatory component RPT1
Species: Triticum aestivum
Database: MapMan bin assignment (PLAZA 5.0)
Identifier: 19.2.5.2.1.1
Parent bin: Protein homeostasis > ubiquitin-proteasome system > 26S proteasome > 19S regulatory particle > ATPase components

Genes assigned to this bin (5):
LOC123157545, LOC123145806, LOC123149811, LOC123165650, LOC123138733
